L-methionine biosynthesis via de novo pathway in Roseicyclus elongatus DSM 19469

Class: Amino-acid biosynthesis. Proteins placed by automatic annotation (unreviewed entries).

Sub-pathway: L-homocysteine from O-succinyl-L-homoserine
Step 1 of 1. Genes: metZ (roselon_03344, W8S5U7)
  O-succinyl-L-homoserine + hydrogen sulfide = L-homocysteine + succinate [RHEA:27826]

Sub-pathway: L-homoserine from L-aspartate
Step 1 of 3: aspartate kinase (EC 2.7.2.4). Genes: roselon_00106 (W8SJ91)
  L-aspartate + ATP = 4-phospho-L-aspartate + ADP [RHEA:23776]
Step 2 of 3: aspartate-semialdehyde dehydrogenase (EC 1.2.1.11). Genes: asd (roselon_01219, W8SM43)
  L-aspartate 4-semialdehyde + phosphate + NADP(+) = 4-phospho-L-aspartate + NADPH + H(+) [RHEA:24284]

Sub-pathway: O-acetyl-L-homoserine from L-homoserine
Step 1 of 1: homoserine O-acetyltransferase (EC 2.3.1.31). Genes: metAA (roselon_02959, W8RVK4)
  L-homoserine + acetyl-CoA = O-acetyl-L-homoserine + CoA [RHEA:13701]

Not placed at a step:
Other members. Genes: roselon_03650 (W8S6I6)
